Pathway: Benzoate degradation - Meiothermus taiwanensis
KEGG pathway mtai00362
Organism: Meiothermus taiwanensis (Prokaryotes > Bacteria > Deinococcota > Meiothermus)
The steps and any description are KEGG's general ones. This genome's genes are matched to them by orthology.
Class: Metabolism > Xenobiotics biodegradation and metabolism

## Reactions
2-Oxo-2,3-dihydrofuran-5-acetate => 3-Oxoadipate. 2-Oxo-2,3-dihydrofuran-5-acetate + H2O <=> 3-Oxoadipate (R02991, EC 3.1.1.24). Catalysed by 3-oxoadipate enol-lactonase: Mtai_v1c22960, Mtai_v1c12870.
Catechol => 2-Hydroxymuconate semialdehyde. Catechol + Oxygen <=> 2-Hydroxymuconate semialdehyde (R00816, EC 1.13.11.2). Catalysed by catechol 2,3-dioxygenase: Mtai_v1c18600.
3-Oxoadipyl-CoA => Succinyl-CoA + Acetyl-CoA. Succinyl-CoA + Acetyl-CoA <=> CoA + 3-Oxoadipyl-CoA (R00829, EC 2.3.1.16). Catalysed by acetyl-CoA acyltransferase: Mtai_v1c08010.
3,4-Dihydroxybenzoate => 3-Carboxy-cis,cis-muconate. 3,4-Dihydroxybenzoate + Oxygen <=> 3-Carboxy-cis,cis-muconate (R01631, EC 1.13.11.3). Catalysed by protocatechuate 3,4-dioxygenase, alpha subunit: Mtai_v1c22990; protocatechuate 3,4-dioxygenase, beta subunit: Mtai_v1c22980.
3-Carboxy-cis,cis-muconate => 2-Carboxy-2,5-dihydro-5-oxofuran-2-acetate. 2-Carboxy-2,5-dihydro-5-oxofuran-2-acetate <=> 3-Carboxy-cis,cis-muconate (R03307, EC 5.5.1.2). Catalysed by 3-carboxy-cis,cis-muconate cycloisomerase: Mtai_v1c23000.
2-Carboxy-2,5-dihydro-5-oxofuran-2-acetate <=> 2-Oxo-2,3-dihydrofuran-5-acetate. 2-Carboxy-2,5-dihydro-5-oxofuran-2-acetate <=> 2-Oxo-2,3-dihydrofuran-5-acetate + CO2 (R03470, EC 4.1.1.44). Catalysed by 4-carboxymuconolactone decarboxylase: Mtai_v1c22970, Mtai_v1c07760.
Parapyruvate => Pyruvate. Parapyruvate <=> 2 Pyruvate (R00008, EC 4.1.3.17). Catalysed by 4-hydroxy-4-methyl-2-oxoglutarate aldolase: Mtai_v1c22820.
4-Hydroxybenzoate <=> 3,4-Dihydroxybenzoate. 4-Hydroxybenzoate + Oxygen + NADPH + H+ <=> 3,4-Dihydroxybenzoate + NADP+ + H2O (R01298, EC 1.14.13.2). Catalysed by p-hydroxybenzoate 3-monooxygenase: Mtai_v1c22870.
3-Hydroxypimeloyl-CoA => 3-Oxopimeloyl-CoA. 3-Hydroxypimeloyl-CoA + NAD+ <=> 3-Oxopimeloyl-CoA + NADH + H+ (R05305, EC 1.1.1.35). Catalysed by 3-hydroxyacyl-CoA dehydrogenase: Mtai_v1c15030.
3-Oxopimeloyl-CoA => Glutaryl-CoA. 3-Oxopimeloyl-CoA + CoA <=> Glutaryl-CoA + Acetyl-CoA (R05586, EC 2.3.1.16). Catalysed by acetyl-CoA acyltransferase: Mtai_v1c08010.
Glutaryl-CoA => Crotonoyl-CoA. Glutaryl-CoA + Electron-transferring flavoprotein <=> Crotonoyl-CoA + Reduced electron-transferring flavoprotein + CO2 (R02488, EC 1.3.8.6). Catalysed by glutaryl-CoA dehydrogenase: Mtai_v1c22060.
Crotonoyl-CoA => (S)-3-Hydroxybutanoyl-CoA. (S)-3-Hydroxybutanoyl-CoA <=> Crotonoyl-CoA + H2O (R03026, EC 4.2.1.17). Catalysed by enoyl-CoA hydratase: Mtai_v1c11640.
(S)-3-Hydroxybutanoyl-CoA => Acetoacetyl-CoA. (S)-3-Hydroxybutanoyl-CoA + NADP+ <=> Acetoacetyl-CoA + NADPH + H+ (R01976, EC 1.1.1.157). Catalysed by 3-hydroxybutyryl-CoA dehydrogenase: Mtai_v1c24370, Mtai_v1c16470.
Acetoacetyl-CoA => Acetyl-CoA. 2 Acetyl-CoA <=> CoA + Acetoacetyl-CoA (R00238, EC 2.3.1.16, 2.3.1.9). Catalysed by acetyl-CoA C-acetyltransferase: Mtai_v1c10510; acetyl-CoA acyltransferase: Mtai_v1c08010.
(1E)-4-Oxobut-1-ene-1,2,4-tricarboxylate => 4-Carboxy-4-hydroxy-2-oxoadipate. 4-Carboxy-4-hydroxy-2-oxoadipate <=> (1E)-4-Oxobut-1-ene-1,2,4-tricarboxylate + H2O (R04478, EC 4.2.1.83). Catalysed by 4-oxalomesaconate hydratase: Mtai_v1c22830.
4-Carboxy-4-hydroxy-2-oxoadipate <=> Oxaloacetate + Pyruvate (R00350, EC 4.1.3.17). Catalysed by 4-hydroxy-4-methyl-2-oxoglutarate aldolase: Mtai_v1c22820.
3-Sulfocatechol => 2-Hydroxymuconate. 3-Sulfocatechol + Oxygen + H2O <=> 2-Hydroxymuconate + Sulfite (R07795, EC 1.13.11.2). Catalysed by catechol 2,3-dioxygenase: Mtai_v1c18600.
